Chorismate biosynthesis in Nocardioides daedukensis

Class: Metabolic intermediate biosynthesis. Proteins placed by automatic annotation (unreviewed entries).

Sub-pathway: chorismate from D-erythrose 4-phosphate and phosphoenolpyruvate
Step 1 of 7: 3-deoxy-7-phosphoheptulonate synthase (EC 2.5.1.54). Genes: BJ980_000933 (A0A7Y9S1W8), BJ980_001833 (A0A7Y9S3T8)
  D-erythrose 4-phosphate + phosphoenolpyruvate + H2O = 7-phospho-2-dehydro-3-deoxy-D-arabino-heptonate + phosphate [RHEA:14717]
Step 2 of 7: 3-dehydroquinate synthase (EC 4.2.3.4). Genes: aroB (BJ980_000337, A0A7Y9S0C5)
  7-phospho-2-dehydro-3-deoxy-D-arabino-heptonate = 3-dehydroquinate + phosphate [RHEA:21968]
Step 3 of 7: 3-dehydroquinate dehydratase (EC 4.2.1.10). Genes: aroQ (BJ980_000338, A0A7Y9RW85)
  3-dehydroquinate = 3-dehydroshikimate + H2O [RHEA:21096]
Step 5 of 7: shikimate kinase (EC 2.7.1.71). Genes: aroK (BJ980_000336, A0A7Y9RZL2)
  shikimate + ATP = 3-phosphoshikimate + ADP + H(+) [RHEA:13121]
Step 6 of 7: 3-phosphoshikimate 1-carboxyvinyltransferase (EC 2.5.1.19). Genes: aroA (BJ980_003462, A0A7Y9UUC6)
  3-phosphoshikimate + phosphoenolpyruvate = 5-O-(1-carboxyvinyl)-3-phosphoshikimate + phosphate [RHEA:21256]
Step 7 of 7: chorismate synthase (EC 4.2.3.5). Genes: aroC (BJ980_000335, A0A7Y9RVJ3)
  5-O-(1-carboxyvinyl)-3-phosphoshikimate = chorismate + phosphate [RHEA:21020]
